Phosphatidylinositol signaling system in Kluyveromyces marxianus (part 1 of 2)
Subsystem of ecModel (Yeast-Species-GEMs, ec_Kluyveromyces_marxianus_GEM), a genome-scale metabolic model of Kluyveromyces marxianus. It holds 222 reactions and 19 genes.

1. myo-inositol 1-phosphatase (r_0757), EC 3.1.3.25
   1D-myo-inositol 1-phosphate + H2O -> myo-inositol + phosphate  (cytoplasm)
   Genes: INM1 [YHR046C]

2. phosphatidylinositol 4-kinase (1-16:0, 2-16:1), vacuolar membrane (r_2828), EC 2.7.1.67
   1-phosphatidyl-1D-myo-inositol (1-16:0, 2-16:1) + ATP -> H+ + ADP + 1-phosphatidyl-1D-myo-inositol 4-phosphate (1-16:0, 2-16:1)  (vacuolar membrane)
   Genes: LSB6 [W0T7R3_KLUMD]

3. phosphatidylinositol 4-kinase (1-16:1, 2-16:1), vacuolar membrane (r_2829), EC 2.7.1.67
   ATP + 1-phosphatidyl-1D-myo-inositol (1-16:1, 2-16:1) -> H+ + ADP + 1-phosphatidyl-1D-myo-inositol 4-phosphate (1-16:1, 2-16:1)  (vacuolar membrane)
   Genes: LSB6 [W0T7R3_KLUMD]

4. phosphatidylinositol 4-kinase (1-18:0, 2-16:1), vacuolar membrane (r_2830), EC 2.7.1.67
   ATP + 1-phosphatidyl-1D-myo-inositol (1-18:0, 2-16:1) -> H+ + ADP + 1-phosphatidyl-1D-myo-inositol 4-phosphate (1-18:0, 2-16:1)  (vacuolar membrane)
   Genes: LSB6 [W0T7R3_KLUMD]

5. phosphatidylinositol 4-kinase (1-18:1, 2-16:1), vacuolar membrane (r_2831), EC 2.7.1.67
   ATP + 1-phosphatidyl-1D-myo-inositol (1-18:1, 2-16:1) -> H+ + ADP + 1-phosphatidyl-1D-myo-inositol 4-phosphate (1-18:1, 2-16:1)  (vacuolar membrane)
   Genes: LSB6 [W0T7R3_KLUMD]

6. phosphatidylinositol 4-kinase (1-16:0, 2-18:1), vacuolar membrane (r_2832), EC 2.7.1.67
   ATP + 1-phosphatidyl-1D-myo-inositol (1-16:0, 2-18:1) -> H+ + ADP + 1-phosphatidyl-1D-myo-inositol 4-phosphate (1-16:0, 2-18:1)  (vacuolar membrane)
   Genes: LSB6 [W0T7R3_KLUMD]

7. phosphatidylinositol 4-kinase (1-16:1, 2-18:1), vacuolar membrane (r_2833), EC 2.7.1.67
   ATP + 1-phosphatidyl-1D-myo-inositol (1-16:1, 2-18:1) -> H+ + ADP + 1-phosphatidyl-1D-myo-inositol 4-phosphate (1-16:1, 2-18:1)  (vacuolar membrane)
   Genes: LSB6 [W0T7R3_KLUMD]

8. phosphatidylinositol 4-kinase (1-18:0, 2-18:1), vacuolar membrane (r_2834), EC 2.7.1.67
   ATP + 1-phosphatidyl-1D-myo-inositol (1-18:0, 2-18:1) -> H+ + ADP + 1-phosphatidyl-1D-myo-inositol 4-phosphate (1-18:0, 2-18:1)  (vacuolar membrane)
   Genes: LSB6 [W0T7R3_KLUMD]

9. phosphatidylinositol 4-kinase (1-18:1, 2-18:1), vacuolar membrane (r_2835), EC 2.7.1.67
   ATP + 1-phosphatidyl-1D-myo-inositol (1-18:1, 2-18:1) -> H+ + ADP + 1-phosphatidyl-1D-myo-inositol 4-phosphate (1-18:1, 2-18:1)  (vacuolar membrane)
   Genes: LSB6 [W0T7R3_KLUMD]

10. phosphatidylinositol 4-kinase (1-16:0, 2-16:1), nucleus (r_2844), EC 2.7.1.67
   ATP + 1-phosphatidyl-1D-myo-inositol (1-16:0, 2-16:1) -> ADP + H+ + 1-phosphatidyl-1D-myo-inositol 4-phosphate (1-16:0, 2-16:1)  (nucleus)
   Genes: PIK1 [W0T2U3_KLUMD]

11. PI 4-P 5-kinase (1-16:0, 2-16:1), nucleus (r_2860), EC 2.7.1.68
   ATP + 1-phosphatidyl-1D-myo-inositol 4-phosphate (1-16:0, 2-16:1) -> ADP + H+ + 1-phosphatidyl-1D-myo-inositol 4,5-bisphosphate (1-16:0, 2-16:1)  (nucleus)
   Genes: MSS4 [W0TCL8_KLUMD]

12. PI 4,5-P2 phospholipase C (1-16:0, 2-16:1), nucleus (No1) (r_3090No1)
   H2O [nucleus] + 1-phosphatidyl-1D-myo-inositol 4,5-bisphosphate (1-16:0, 2-16:1) [nucleus] + 3.2023e-07 prot_W0TJL8 [cytoplasm] -> 1D-myo-inositol 1,4,5-trisphosphate [nucleus] + H+ [nucleus] + diglyceride (1-16:0, 2-16:1) [nucleus]
   Genes: PLC1 [W0TJL8_KLUMD]

13. inositol-1,4,5-triphosphate 6-kinase, nucleus (No1) (r_0574No1)
   1D-myo-inositol 1,4,5-trisphosphate [nucleus] + ATP [nucleus] + H+ [nucleus] + 7.8468e-07 prot_W0TCN9 [cytoplasm] -> 1D-myo-inositol 1,4,5,6-tetrakisphosphate [nucleus] + ADP [nucleus]
   Genes: ARG82 [W0TCN9_KLUMD]

14. inositol-1,4,5,6- tetrakisphosphate 3-kinase, nucleus (No1) (r_0573No1)
   1D-myo-inositol 1,4,5,6-tetrakisphosphate [nucleus] + ATP [nucleus] + H+ [nucleus] + 7.8468e-07 prot_W0TCN9 [cytoplasm] -> ADP [nucleus] + myo-inositol 1,3,4,5,6-pentakisphosphate [nucleus]
   Genes: ARG82 [W0TCN9_KLUMD]

15. inositol-1,3,4,5,6-pentakisphosphate 2-kinase (No1) (r_0571No1)
   ATP [nucleus] + H+ [nucleus] + myo-inositol 1,3,4,5,6-pentakisphosphate [nucleus] + 0.00037844 prot_W0TGM3 [cytoplasm] -> ADP [nucleus] + myo-inositol hexakisphosphate [nucleus]
   Genes: IPK1 [W0TGM3_KLUMD]

16. inositol-1,4,5-trisphosphate 3-kinase, nucleus (No1) (r_0575No1)
   1D-myo-inositol 1,4,5-trisphosphate [nucleus] + ATP [nucleus] + H+ [nucleus] + 7.8468e-07 prot_W0TCN9 [cytoplasm] -> 1D-myo-inositol 1,3,4,5-tetrakisphosphate [nucleus] + ADP [nucleus]
   Genes: ARG82 [W0TCN9_KLUMD]

17. inositol-1,3,4,5-triphosphate 6-kinase, nucleus (No1) (r_0572No1)
   1D-myo-inositol 1,3,4,5-tetrakisphosphate [nucleus] + ATP [nucleus] + H+ [nucleus] + 7.8468e-07 prot_W0TCN9 [cytoplasm] -> ADP [nucleus] + myo-inositol 1,3,4,5,6-pentakisphosphate [nucleus]
   Genes: ARG82 [W0TCN9_KLUMD]

18. phosphatidylinositol 4-kinase (1-16:1, 2-16:1), nucleus (r_2845), EC 2.7.1.67
   ATP + 1-phosphatidyl-1D-myo-inositol (1-16:1, 2-16:1) -> ADP + H+ + 1-phosphatidyl-1D-myo-inositol 4-phosphate (1-16:1, 2-16:1)  (nucleus)
   Genes: PIK1 [W0T2U3_KLUMD]

19. PI 4-P 5-kinase (1-16:1, 2-16:1), nucleus (r_2861), EC 2.7.1.68
   ATP + 1-phosphatidyl-1D-myo-inositol 4-phosphate (1-16:1, 2-16:1) -> ADP + H+ + 1-phosphatidyl-1D-myo-inositol 4,5-bisphosphate (1-16:1, 2-16:1)  (nucleus)
   Genes: MSS4 [W0TCL8_KLUMD]

20. PI 4,5-P2 phospholipase C (1-16:1, 2-16:1), nucleus (No1) (r_3091No1)
   H2O [nucleus] + 1-phosphatidyl-1D-myo-inositol 4,5-bisphosphate (1-16:1, 2-16:1) [nucleus] + 3.2023e-07 prot_W0TJL8 [cytoplasm] -> 1D-myo-inositol 1,4,5-trisphosphate [nucleus] + H+ [nucleus] + diglyceride (1-16:1, 2-16:1) [nucleus]
   Genes: PLC1 [W0TJL8_KLUMD]

21. phosphatidylinositol 4-kinase (1-18:0, 2-16:1), nucleus (r_2846), EC 2.7.1.67
   ATP + 1-phosphatidyl-1D-myo-inositol (1-18:0, 2-16:1) -> ADP + H+ + 1-phosphatidyl-1D-myo-inositol 4-phosphate (1-18:0, 2-16:1)  (nucleus)
   Genes: PIK1 [W0T2U3_KLUMD]

22. PI 4-P 5-kinase (1-18:0, 2-16:1), nucleus (r_2862), EC 2.7.1.68
   ATP + 1-phosphatidyl-1D-myo-inositol 4-phosphate (1-18:0, 2-16:1) -> ADP + H+ + 1-phosphatidyl-1D-myo-inositol 4,5-bisphosphate (1-18:0, 2-16:1)  (nucleus)
   Genes: MSS4 [W0TCL8_KLUMD]

23. PI 4,5-P2 phospholipase C (1-18:0, 2-16:1), nucleus (No1) (r_3092No1)
   H2O [nucleus] + 1-phosphatidyl-1D-myo-inositol 4,5-bisphosphate (1-18:0, 2-16:1) [nucleus] + 3.2023e-07 prot_W0TJL8 [cytoplasm] -> 1D-myo-inositol 1,4,5-trisphosphate [nucleus] + H+ [nucleus] + diglyceride (1-18:0, 2-16:1) [nucleus]
   Genes: PLC1 [W0TJL8_KLUMD]

24. phosphatidylinositol 4-kinase (1-18:1, 2-16:1), nucleus (r_2847), EC 2.7.1.67
   ATP + 1-phosphatidyl-1D-myo-inositol (1-18:1, 2-16:1) -> ADP + H+ + 1-phosphatidyl-1D-myo-inositol 4-phosphate (1-18:1, 2-16:1)  (nucleus)
   Genes: PIK1 [W0T2U3_KLUMD]

25. PI 4-P 5-kinase (1-18:1, 2-16:1), nucleus (r_2863), EC 2.7.1.68
   ATP + 1-phosphatidyl-1D-myo-inositol 4-phosphate (1-18:1, 2-16:1) -> ADP + H+ + 1-phosphatidyl-1D-myo-inositol 4,5-bisphosphate (1-18:1, 2-16:1)  (nucleus)
   Genes: MSS4 [W0TCL8_KLUMD]

26. PI 4,5-P2 phospholipase C (1-18:1, 2-16:1), nucleus (No1) (r_3093No1)
   H2O [nucleus] + 1-phosphatidyl-1D-myo-inositol 4,5-bisphosphate (1-18:1, 2-16:1) [nucleus] + 3.2023e-07 prot_W0TJL8 [cytoplasm] -> 1D-myo-inositol 1,4,5-trisphosphate [nucleus] + H+ [nucleus] + diglyceride (1-18:1, 2-16:1) [nucleus]
   Genes: PLC1 [W0TJL8_KLUMD]

27. phosphatidylinositol 4-kinase (1-16:0, 2-18:1), nucleus (r_2848), EC 2.7.1.67
   ATP + 1-phosphatidyl-1D-myo-inositol (1-16:0, 2-18:1) -> ADP + H+ + 1-phosphatidyl-1D-myo-inositol 4-phosphate (1-16:0, 2-18:1)  (nucleus)
   Genes: PIK1 [W0T2U3_KLUMD]

28. PI 4-P 5-kinase (1-16:0, 2-18:1), nucleus (r_2864), EC 2.7.1.68
   ATP + 1-phosphatidyl-1D-myo-inositol 4-phosphate (1-16:0, 2-18:1) -> ADP + H+ + 1-phosphatidyl-1D-myo-inositol 4,5-bisphosphate (1-16:0, 2-18:1)  (nucleus)
   Genes: MSS4 [W0TCL8_KLUMD]

29. PI 4,5-P2 phospholipase C (1-16:0, 2-18:1), nucleus (No1) (r_3094No1)
   H2O [nucleus] + 1-phosphatidyl-1D-myo-inositol 4,5-bisphosphate (1-16:0, 2-18:1) [nucleus] + 3.2023e-07 prot_W0TJL8 [cytoplasm] -> 1D-myo-inositol 1,4,5-trisphosphate [nucleus] + H+ [nucleus] + diglyceride (1-16:0, 2-18:1) [nucleus]
   Genes: PLC1 [W0TJL8_KLUMD]

30. phosphatidylinositol 4-kinase (1-16:1, 2-18:1), nucleus (r_2849), EC 2.7.1.67
   ATP + 1-phosphatidyl-1D-myo-inositol (1-16:1, 2-18:1) -> ADP + H+ + 1-phosphatidyl-1D-myo-inositol 4-phosphate (1-16:1, 2-18:1)  (nucleus)
   Genes: PIK1 [W0T2U3_KLUMD]

31. PI 4-P 5-kinase (1-16:1, 2-18:1), nucleus (r_2865), EC 2.7.1.68
   ATP + 1-phosphatidyl-1D-myo-inositol 4-phosphate (1-16:1, 2-18:1) -> ADP + H+ + 1-phosphatidyl-1D-myo-inositol 4,5-bisphosphate (1-16:1, 2-18:1)  (nucleus)
   Genes: MSS4 [W0TCL8_KLUMD]

32. PI 4,5-P2 phospholipase C (1-16:1, 2-18:1), nucleus (No1) (r_3095No1)
   H2O [nucleus] + 1-phosphatidyl-1D-myo-inositol 4,5-bisphosphate (1-16:1, 2-18:1) [nucleus] + 3.2023e-07 prot_W0TJL8 [cytoplasm] -> 1D-myo-inositol 1,4,5-trisphosphate [nucleus] + H+ [nucleus] + diglyceride (1-16:1, 2-18:1) [nucleus]
   Genes: PLC1 [W0TJL8_KLUMD]

33. phosphatidylinositol 4-kinase (1-18:0, 2-18:1), nucleus (r_2850), EC 2.7.1.67
   ATP + 1-phosphatidyl-1D-myo-inositol (1-18:0, 2-18:1) -> ADP + H+ + 1-phosphatidyl-1D-myo-inositol 4-phosphate (1-18:0, 2-18:1)  (nucleus)
   Genes: PIK1 [W0T2U3_KLUMD]

34. PI 4-P 5-kinase (1-18:0, 2-18:1), nucleus (r_2866), EC 2.7.1.68
   ATP + 1-phosphatidyl-1D-myo-inositol 4-phosphate (1-18:0, 2-18:1) -> ADP + H+ + 1-phosphatidyl-1D-myo-inositol 4,5-bisphosphate (1-18:0, 2-18:1)  (nucleus)
   Genes: MSS4 [W0TCL8_KLUMD]

35. PI 4,5-P2 phospholipase C (1-18:0, 2-18:1), nucleus (No1) (r_3096No1)
   H2O [nucleus] + 1-phosphatidyl-1D-myo-inositol 4,5-bisphosphate (1-18:0, 2-18:1) [nucleus] + 3.2023e-07 prot_W0TJL8 [cytoplasm] -> 1D-myo-inositol 1,4,5-trisphosphate [nucleus] + H+ [nucleus] + diglyceride (1-18:0, 2-18:1) [nucleus]
   Genes: PLC1 [W0TJL8_KLUMD]

36. phosphatidylinositol 4-kinase (1-18:1, 2-18:1), nucleus (r_2851), EC 2.7.1.67
   ATP + 1-phosphatidyl-1D-myo-inositol (1-18:1, 2-18:1) -> ADP + H+ + 1-phosphatidyl-1D-myo-inositol 4-phosphate (1-18:1, 2-18:1)  (nucleus)
   Genes: PIK1 [W0T2U3_KLUMD]

37. PI 4-P 5-kinase (1-18:1, 2-18:1), nucleus (r_2867), EC 2.7.1.68
   ATP + 1-phosphatidyl-1D-myo-inositol 4-phosphate (1-18:1, 2-18:1) -> ADP + H+ + 1-phosphatidyl-1D-myo-inositol 4,5-bisphosphate (1-18:1, 2-18:1)  (nucleus)
   Genes: MSS4 [W0TCL8_KLUMD]

38. PI 4,5-P2 phospholipase C (1-18:1, 2-18:1), nucleus (No1) (r_3097No1)
   H2O [nucleus] + 1-phosphatidyl-1D-myo-inositol 4,5-bisphosphate (1-18:1, 2-18:1) [nucleus] + 3.2023e-07 prot_W0TJL8 [cytoplasm] -> 1D-myo-inositol 1,4,5-trisphosphate [nucleus] + H+ [nucleus] + diglyceride (1-18:1, 2-18:1) [nucleus]
   Genes: PLC1 [W0TJL8_KLUMD]

39. PI 3-P 5-kinase (1-16:0, 2-16:1), vacuolar membrane (r_2876), EC 2.7.1.150
   ATP + 1-phosphatidyl-1D-myo-inositol 3-phosphate (1-16:0, 2-16:1) -> H+ + ADP + 1-phosphatidyl-1D-myo-inositol 3,5-bisphosphate (1-16:0, 2-16:1)  (vacuolar membrane)
   Genes: FAB1 [W0T809_KLUMD]

40. PI 3-P 5-kinase (1-16:1, 2-16:1), vacuolar membrane (r_2877), EC 2.7.1.150
   ATP + 1-phosphatidyl-1D-myo-inositol 3-phosphate (1-16:1, 2-16:1) -> H+ + ADP + 1-phosphatidyl-1D-myo-inositol 3,5-bisphosphate (1-16:1, 2-16:1)  (vacuolar membrane)
   Genes: FAB1 [W0T809_KLUMD]

41. PI 3-P 5-kinase (1-18:0, 2-16:1), vacuolar membrane (r_2878), EC 2.7.1.150
   ATP + 1-phosphatidyl-1D-myo-inositol 3-phosphate (1-18:0, 2-16:1) -> H+ + ADP + 1-phosphatidyl-1D-myo-inositol 3,5-bisphosphate (1-18:0, 2-16:1)  (vacuolar membrane)
   Genes: FAB1 [W0T809_KLUMD]

42. PI 3-P 5-kinase (1-18:1, 2-16:1), vacuolar membrane (r_2879), EC 2.7.1.150
   ATP + 1-phosphatidyl-1D-myo-inositol 3-phosphate (1-18:1, 2-16:1) -> H+ + ADP + 1-phosphatidyl-1D-myo-inositol 3,5-bisphosphate (1-18:1, 2-16:1)  (vacuolar membrane)
   Genes: FAB1 [W0T809_KLUMD]

43. PI 3-P 5-kinase (1-16:0, 2-18:1), vacuolar membrane (r_2880), EC 2.7.1.150
   ATP + 1-phosphatidyl-1D-myo-inositol 3-phosphate (1-16:0, 2-18:1) -> H+ + ADP + 1-phosphatidyl-1D-myo-inositol 3,5-bisphosphate (1-16:0, 2-18:1)  (vacuolar membrane)
   Genes: FAB1 [W0T809_KLUMD]

44. PI 3-P 5-kinase (1-16:1, 2-18:1), vacuolar membrane (r_2881), EC 2.7.1.150
   ATP + 1-phosphatidyl-1D-myo-inositol 3-phosphate (1-16:1, 2-18:1) -> H+ + ADP + 1-phosphatidyl-1D-myo-inositol 3,5-bisphosphate (1-16:1, 2-18:1)  (vacuolar membrane)
   Genes: FAB1 [W0T809_KLUMD]

45. PI 3-P 5-kinase (1-18:0, 2-18:1), vacuolar membrane (r_2882), EC 2.7.1.150
   ATP + 1-phosphatidyl-1D-myo-inositol 3-phosphate (1-18:0, 2-18:1) -> H+ + ADP + 1-phosphatidyl-1D-myo-inositol 3,5-bisphosphate (1-18:0, 2-18:1)  (vacuolar membrane)
   Genes: FAB1 [W0T809_KLUMD]

46. PI 3-P 5-kinase (1-18:1, 2-18:1), vacuolar membrane (r_2883), EC 2.7.1.150
   ATP + 1-phosphatidyl-1D-myo-inositol 3-phosphate (1-18:1, 2-18:1) -> H+ + ADP + 1-phosphatidyl-1D-myo-inositol 3,5-bisphosphate (1-18:1, 2-18:1)  (vacuolar membrane)
   Genes: FAB1 [W0T809_KLUMD]

47. PI 3-P phosphatase (1-16:0, 2-16:1), ER membrane (r_3128), EC 3.1.3.-
   H2O + 1-phosphatidyl-1D-myo-inositol 3-phosphate (1-16:0, 2-16:1) -> phosphate + 1-phosphatidyl-1D-myo-inositol (1-16:0, 2-16:1)  (endoplasmic reticulum membrane)
   Genes: SAC1 [W0T8G6_KLUMD]

48. PI 3-P phosphatase (1-16:1, 2-16:1), ER membrane (r_3129), EC 3.1.3.-
   H2O + 1-phosphatidyl-1D-myo-inositol 3-phosphate (1-16:1, 2-16:1) -> phosphate + 1-phosphatidyl-1D-myo-inositol (1-16:1, 2-16:1)  (endoplasmic reticulum membrane)
   Genes: SAC1 [W0T8G6_KLUMD]

49. PI 3-P phosphatase (1-18:0, 2-16:1), ER membrane (r_3130), EC 3.1.3.-
   H2O + 1-phosphatidyl-1D-myo-inositol 3-phosphate (1-18:0, 2-16:1) -> phosphate + 1-phosphatidyl-1D-myo-inositol (1-18:0, 2-16:1)  (endoplasmic reticulum membrane)
   Genes: SAC1 [W0T8G6_KLUMD]

50. PI 3-P phosphatase (1-18:1, 2-16:1), ER membrane (r_3131), EC 3.1.3.-
   H2O + 1-phosphatidyl-1D-myo-inositol 3-phosphate (1-18:1, 2-16:1) -> phosphate + 1-phosphatidyl-1D-myo-inositol (1-18:1, 2-16:1)  (endoplasmic reticulum membrane)
   Genes: SAC1 [W0T8G6_KLUMD]

51. PI 3-P phosphatase (1-16:0, 2-18:1), ER membrane (r_3132), EC 3.1.3.-
   H2O + 1-phosphatidyl-1D-myo-inositol 3-phosphate (1-16:0, 2-18:1) -> phosphate + 1-phosphatidyl-1D-myo-inositol (1-16:0, 2-18:1)  (endoplasmic reticulum membrane)
   Genes: SAC1 [W0T8G6_KLUMD]

52. PI 3-P phosphatase (1-16:1, 2-18:1), ER membrane (r_3133), EC 3.1.3.-
   H2O + 1-phosphatidyl-1D-myo-inositol 3-phosphate (1-16:1, 2-18:1) -> phosphate + 1-phosphatidyl-1D-myo-inositol (1-16:1, 2-18:1)  (endoplasmic reticulum membrane)
   Genes: SAC1 [W0T8G6_KLUMD]

53. PI 3-P phosphatase (1-18:0, 2-18:1), ER membrane (r_3134), EC 3.1.3.-
   H2O + 1-phosphatidyl-1D-myo-inositol 3-phosphate (1-18:0, 2-18:1) -> phosphate + 1-phosphatidyl-1D-myo-inositol (1-18:0, 2-18:1)  (endoplasmic reticulum membrane)
   Genes: SAC1 [W0T8G6_KLUMD]

54. PI 3-P phosphatase (1-18:1, 2-18:1), ER membrane (r_3135), EC 3.1.3.-
   H2O + 1-phosphatidyl-1D-myo-inositol 3-phosphate (1-18:1, 2-18:1) -> phosphate + 1-phosphatidyl-1D-myo-inositol (1-18:1, 2-18:1)  (endoplasmic reticulum membrane)
   Genes: SAC1 [W0T8G6_KLUMD]

55. PI 3-P phosphatase (1-16:0, 2-16:1), Golgi membrane (r_3136), EC 3.1.3.-
   H2O + 1-phosphatidyl-1D-myo-inositol 3-phosphate (1-16:0, 2-16:1) -> phosphate + 1-phosphatidyl-1D-myo-inositol (1-16:0, 2-16:1)  (Golgi membrane)
   Genes: SAC1 [W0T8G6_KLUMD]

56. phosphatidylinositol 4-kinase (1-16:0, 2-16:1), Golgi membrane (r_2836), EC 2.7.1.67
   1-phosphatidyl-1D-myo-inositol (1-16:0, 2-16:1) + ATP -> H+ + ADP + 1-phosphatidyl-1D-myo-inositol 4-phosphate (1-16:0, 2-16:1)  (Golgi membrane)
   Genes: FRQ1 [W0T621_KLUMD] and PIK1 [W0T2U3_KLUMD]

57. PI 4-P phosphatase (1-16:0, 2-16:1), Golgi membrane (r_3168), EC 3.1.3.-
   H2O + 1-phosphatidyl-1D-myo-inositol 4-phosphate (1-16:0, 2-16:1) -> phosphate + 1-phosphatidyl-1D-myo-inositol (1-16:0, 2-16:1)  (Golgi membrane)
   Genes: SAC1 [W0T8G6_KLUMD]

58. PI 3-P phosphatase (1-16:1, 2-16:1), Golgi membrane (r_3137), EC 3.1.3.-
   H2O + 1-phosphatidyl-1D-myo-inositol 3-phosphate (1-16:1, 2-16:1) -> phosphate + 1-phosphatidyl-1D-myo-inositol (1-16:1, 2-16:1)  (Golgi membrane)
   Genes: SAC1 [W0T8G6_KLUMD]

59. phosphatidylinositol 4-kinase (1-16:1, 2-16:1), Golgi membrane (r_2837), EC 2.7.1.67
   ATP + 1-phosphatidyl-1D-myo-inositol (1-16:1, 2-16:1) -> H+ + ADP + 1-phosphatidyl-1D-myo-inositol 4-phosphate (1-16:1, 2-16:1)  (Golgi membrane)
   Genes: FRQ1 [W0T621_KLUMD] and PIK1 [W0T2U3_KLUMD]

60. PI 4-P phosphatase (1-16:1, 2-16:1), Golgi membrane (r_3169), EC 3.1.3.-
   H2O + 1-phosphatidyl-1D-myo-inositol 4-phosphate (1-16:1, 2-16:1) -> phosphate + 1-phosphatidyl-1D-myo-inositol (1-16:1, 2-16:1)  (Golgi membrane)
   Genes: SAC1 [W0T8G6_KLUMD]

61. PI 3-P phosphatase (1-18:0, 2-16:1), Golgi membrane (r_3138), EC 3.1.3.-
   H2O + 1-phosphatidyl-1D-myo-inositol 3-phosphate (1-18:0, 2-16:1) -> phosphate + 1-phosphatidyl-1D-myo-inositol (1-18:0, 2-16:1)  (Golgi membrane)
   Genes: SAC1 [W0T8G6_KLUMD]

62. phosphatidylinositol 4-kinase (1-18:0, 2-16:1), Golgi membrane (r_2838), EC 2.7.1.67
   ATP + 1-phosphatidyl-1D-myo-inositol (1-18:0, 2-16:1) -> H+ + ADP + 1-phosphatidyl-1D-myo-inositol 4-phosphate (1-18:0, 2-16:1)  (Golgi membrane)
   Genes: FRQ1 [W0T621_KLUMD] and PIK1 [W0T2U3_KLUMD]

63. PI 4-P phosphatase (1-18:0, 2-16:1), Golgi membrane (r_3170), EC 3.1.3.-
   H2O + 1-phosphatidyl-1D-myo-inositol 4-phosphate (1-18:0, 2-16:1) -> phosphate + 1-phosphatidyl-1D-myo-inositol (1-18:0, 2-16:1)  (Golgi membrane)
   Genes: SAC1 [W0T8G6_KLUMD]

64. PI 3-P phosphatase (1-18:1, 2-16:1), Golgi membrane (r_3139), EC 3.1.3.-
   H2O + 1-phosphatidyl-1D-myo-inositol 3-phosphate (1-18:1, 2-16:1) -> phosphate + 1-phosphatidyl-1D-myo-inositol (1-18:1, 2-16:1)  (Golgi membrane)
   Genes: SAC1 [W0T8G6_KLUMD]

65. phosphatidylinositol 4-kinase (1-18:1, 2-16:1), Golgi membrane (r_2839), EC 2.7.1.67
   ATP + 1-phosphatidyl-1D-myo-inositol (1-18:1, 2-16:1) -> H+ + ADP + 1-phosphatidyl-1D-myo-inositol 4-phosphate (1-18:1, 2-16:1)  (Golgi membrane)
   Genes: FRQ1 [W0T621_KLUMD] and PIK1 [W0T2U3_KLUMD]

66. PI 4-P phosphatase (1-18:1, 2-16:1), Golgi membrane (r_3171), EC 3.1.3.-
   H2O + 1-phosphatidyl-1D-myo-inositol 4-phosphate (1-18:1, 2-16:1) -> phosphate + 1-phosphatidyl-1D-myo-inositol (1-18:1, 2-16:1)  (Golgi membrane)
   Genes: SAC1 [W0T8G6_KLUMD]

67. PI 3-P phosphatase (1-16:0, 2-18:1), Golgi membrane (r_3140), EC 3.1.3.-
   H2O + 1-phosphatidyl-1D-myo-inositol 3-phosphate (1-16:0, 2-18:1) -> phosphate + 1-phosphatidyl-1D-myo-inositol (1-16:0, 2-18:1)  (Golgi membrane)
   Genes: SAC1 [W0T8G6_KLUMD]

68. phosphatidylinositol 4-kinase (1-16:0, 2-18:1), Golgi membrane (r_2840), EC 2.7.1.67
   ATP + 1-phosphatidyl-1D-myo-inositol (1-16:0, 2-18:1) -> H+ + ADP + 1-phosphatidyl-1D-myo-inositol 4-phosphate (1-16:0, 2-18:1)  (Golgi membrane)
   Genes: FRQ1 [W0T621_KLUMD] and PIK1 [W0T2U3_KLUMD]

69. PI 4-P phosphatase (1-16:0, 2-18:1), Golgi membrane (r_3172), EC 3.1.3.-
   H2O + 1-phosphatidyl-1D-myo-inositol 4-phosphate (1-16:0, 2-18:1) -> phosphate + 1-phosphatidyl-1D-myo-inositol (1-16:0, 2-18:1)  (Golgi membrane)
   Genes: SAC1 [W0T8G6_KLUMD]

70. PI 3-P phosphatase (1-16:1, 2-18:1), Golgi membrane (r_3141), EC 3.1.3.-
   H2O + 1-phosphatidyl-1D-myo-inositol 3-phosphate (1-16:1, 2-18:1) -> phosphate + 1-phosphatidyl-1D-myo-inositol (1-16:1, 2-18:1)  (Golgi membrane)
   Genes: SAC1 [W0T8G6_KLUMD]

71. phosphatidylinositol 4-kinase (1-16:1, 2-18:1), Golgi membrane (r_2841), EC 2.7.1.67
   ATP + 1-phosphatidyl-1D-myo-inositol (1-16:1, 2-18:1) -> H+ + ADP + 1-phosphatidyl-1D-myo-inositol 4-phosphate (1-16:1, 2-18:1)  (Golgi membrane)
   Genes: FRQ1 [W0T621_KLUMD] and PIK1 [W0T2U3_KLUMD]

72. PI 4-P phosphatase (1-16:1, 2-18:1), Golgi membrane (r_3173), EC 3.1.3.-
   H2O + 1-phosphatidyl-1D-myo-inositol 4-phosphate (1-16:1, 2-18:1) -> phosphate + 1-phosphatidyl-1D-myo-inositol (1-16:1, 2-18:1)  (Golgi membrane)
   Genes: SAC1 [W0T8G6_KLUMD]

73. PI 3-P phosphatase (1-18:0, 2-18:1), Golgi membrane (r_3142), EC 3.1.3.-
   H2O + 1-phosphatidyl-1D-myo-inositol 3-phosphate (1-18:0, 2-18:1) -> phosphate + 1-phosphatidyl-1D-myo-inositol (1-18:0, 2-18:1)  (Golgi membrane)
   Genes: SAC1 [W0T8G6_KLUMD]

74. phosphatidylinositol 4-kinase (1-18:0, 2-18:1), Golgi membrane (r_2842), EC 2.7.1.67
   ATP + 1-phosphatidyl-1D-myo-inositol (1-18:0, 2-18:1) -> H+ + ADP + 1-phosphatidyl-1D-myo-inositol 4-phosphate (1-18:0, 2-18:1)  (Golgi membrane)
   Genes: FRQ1 [W0T621_KLUMD] and PIK1 [W0T2U3_KLUMD]

75. PI 4-P phosphatase (1-18:0, 2-18:1), Golgi membrane (r_3174), EC 3.1.3.-
   H2O + 1-phosphatidyl-1D-myo-inositol 4-phosphate (1-18:0, 2-18:1) -> phosphate + 1-phosphatidyl-1D-myo-inositol (1-18:0, 2-18:1)  (Golgi membrane)
   Genes: SAC1 [W0T8G6_KLUMD]

76. PI 3-P phosphatase (1-18:1, 2-18:1), Golgi membrane (r_3143), EC 3.1.3.-
   H2O + 1-phosphatidyl-1D-myo-inositol 3-phosphate (1-18:1, 2-18:1) -> phosphate + 1-phosphatidyl-1D-myo-inositol (1-18:1, 2-18:1)  (Golgi membrane)
   Genes: SAC1 [W0T8G6_KLUMD]

77. phosphatidylinositol 4-kinase (1-18:1, 2-18:1), Golgi membrane (r_2843), EC 2.7.1.67
   ATP + 1-phosphatidyl-1D-myo-inositol (1-18:1, 2-18:1) -> H+ + ADP + 1-phosphatidyl-1D-myo-inositol 4-phosphate (1-18:1, 2-18:1)  (Golgi membrane)
   Genes: FRQ1 [W0T621_KLUMD] and PIK1 [W0T2U3_KLUMD]

78. PI 4-P phosphatase (1-18:1, 2-18:1), Golgi membrane (r_3175), EC 3.1.3.-
   H2O + 1-phosphatidyl-1D-myo-inositol 4-phosphate (1-18:1, 2-18:1) -> phosphate + 1-phosphatidyl-1D-myo-inositol (1-18:1, 2-18:1)  (Golgi membrane)
   Genes: SAC1 [W0T8G6_KLUMD]

79. PI 3,5-P2 phosphatase (1-16:0, 2-16:1), cell envelope (r_3176), EC 3.1.3.-, 3.1.3.36
   H2O + 1-phosphatidyl-1D-myo-inositol 3,5-bisphosphate (1-16:0, 2-16:1) -> 1-phosphatidyl-1D-myo-inositol 3-phosphate (1-16:0, 2-16:1) + phosphate  (cell envelope)
   Genes: INP52 [W0TEM2_KLUMD] or INP53 [YOR109W]

80. PI 3-P phosphatase (1-16:0, 2-16:1), cell envelope (r_3112), EC 3.1.3.-, 3.1.3.36
   H2O + 1-phosphatidyl-1D-myo-inositol 3-phosphate (1-16:0, 2-16:1) -> 1-phosphatidyl-1D-myo-inositol (1-16:0, 2-16:1) + phosphate  (cell envelope)
   Genes: INP52 [W0TEM2_KLUMD] or INP53 [YOR109W]

81. phosphatidylinositol 4-kinase (1-16:0, 2-16:1), cell envelope (r_2820), EC 2.7.1.67
   ATP + 1-phosphatidyl-1D-myo-inositol (1-16:0, 2-16:1) -> H+ + ADP + 1-phosphatidyl-1D-myo-inositol 4-phosphate (1-16:0, 2-16:1)  (cell envelope)
   Genes: LSB6 [W0T7R3_KLUMD] or STT4 [W0TBX3_KLUMD]

82. PI 4-P 5-kinase (1-16:0, 2-16:1), cell envelope (r_2868), EC 2.7.1.68
   ATP + 1-phosphatidyl-1D-myo-inositol 4-phosphate (1-16:0, 2-16:1) -> H+ + ADP + 1-phosphatidyl-1D-myo-inositol 4,5-bisphosphate (1-16:0, 2-16:1)  (cell envelope)
   Genes: MSS4 [W0TCL8_KLUMD]

83. PI 4,5-P2 phosphatase (1-16:0, 2-16:1), cell envelope (r_3192), EC 3.1.3.-, 3.1.3.36
   1-phosphatidyl-1D-myo-inositol 4,5-bisphosphate (1-16:0, 2-16:1) + H2O -> 1-phosphatidyl-1D-myo-inositol 4-phosphate (1-16:0, 2-16:1) + phosphate  (cell envelope)
   Genes: INP51 [YIL002C] or INP52 [W0TEM2_KLUMD] or INP53 [YOR109W]

84. PI 4-P phosphatase (1-16:0, 2-16:1), cell envelope (r_3144), EC 3.1.3.-, 3.1.3.36
   1-phosphatidyl-1D-myo-inositol 4-phosphate (1-16:0, 2-16:1) + H2O -> 1-phosphatidyl-1D-myo-inositol (1-16:0, 2-16:1) + phosphate  (cell envelope)
   Genes: INP52 [W0TEM2_KLUMD] or INP53 [YOR109W]

85. PI 3,5-P2 phosphatase (1-16:1, 2-16:1), cell envelope (r_3177), EC 3.1.3.-, 3.1.3.36
   H2O + 1-phosphatidyl-1D-myo-inositol 3,5-bisphosphate (1-16:1, 2-16:1) -> phosphate + 1-phosphatidyl-1D-myo-inositol 3-phosphate (1-16:1, 2-16:1)  (cell envelope)
   Genes: INP52 [W0TEM2_KLUMD] or INP53 [YOR109W]

86. PI 3-P phosphatase (1-16:1, 2-16:1), cell envelope (r_3113), EC 3.1.3.-, 3.1.3.36
   H2O + 1-phosphatidyl-1D-myo-inositol 3-phosphate (1-16:1, 2-16:1) -> 1-phosphatidyl-1D-myo-inositol (1-16:1, 2-16:1) + phosphate  (cell envelope)
   Genes: INP52 [W0TEM2_KLUMD] or INP53 [YOR109W]

87. phosphatidylinositol 4-kinase (1-16:1, 2-16:1), cell envelope (r_2821), EC 2.7.1.67
   ATP + 1-phosphatidyl-1D-myo-inositol (1-16:1, 2-16:1) -> H+ + ADP + 1-phosphatidyl-1D-myo-inositol 4-phosphate (1-16:1, 2-16:1)  (cell envelope)
   Genes: LSB6 [W0T7R3_KLUMD] or STT4 [W0TBX3_KLUMD]

88. PI 4-P 5-kinase (1-16:1, 2-16:1), cell envelope (r_2869), EC 2.7.1.68
   ATP + 1-phosphatidyl-1D-myo-inositol 4-phosphate (1-16:1, 2-16:1) -> H+ + ADP + 1-phosphatidyl-1D-myo-inositol 4,5-bisphosphate (1-16:1, 2-16:1)  (cell envelope)
   Genes: MSS4 [W0TCL8_KLUMD]

89. PI 4,5-P2 phosphatase (1-16:1, 2-16:1), cell envelope (r_3193), EC 3.1.3.-, 3.1.3.36
   1-phosphatidyl-1D-myo-inositol 4,5-bisphosphate (1-16:1, 2-16:1) + H2O -> 1-phosphatidyl-1D-myo-inositol 4-phosphate (1-16:1, 2-16:1) + phosphate  (cell envelope)
   Genes: INP51 [YIL002C] or INP52 [W0TEM2_KLUMD] or INP53 [YOR109W]

90. PI 4-P phosphatase (1-16:1, 2-16:1), cell envelope (r_3145), EC 3.1.3.-, 3.1.3.36
   1-phosphatidyl-1D-myo-inositol 4-phosphate (1-16:1, 2-16:1) + H2O -> 1-phosphatidyl-1D-myo-inositol (1-16:1, 2-16:1) + phosphate  (cell envelope)
   Genes: INP52 [W0TEM2_KLUMD] or INP53 [YOR109W]

91. PI 3,5-P2 phosphatase (1-18:0, 2-16:1), cell envelope (r_3178), EC 3.1.3.-, 3.1.3.36
   H2O + 1-phosphatidyl-1D-myo-inositol 3,5-bisphosphate (1-18:0, 2-16:1) -> phosphate + 1-phosphatidyl-1D-myo-inositol 3-phosphate (1-18:0, 2-16:1)  (cell envelope)
   Genes: INP52 [W0TEM2_KLUMD] or INP53 [YOR109W]

92. PI 3-P phosphatase (1-18:0, 2-16:1), cell envelope (r_3114), EC 3.1.3.-, 3.1.3.36
   H2O + 1-phosphatidyl-1D-myo-inositol 3-phosphate (1-18:0, 2-16:1) -> 1-phosphatidyl-1D-myo-inositol (1-18:0, 2-16:1) + phosphate  (cell envelope)
   Genes: INP52 [W0TEM2_KLUMD] or INP53 [YOR109W]

93. phosphatidylinositol 4-kinase (1-18:0, 2-16:1), cell envelope (r_2822), EC 2.7.1.67
   ATP + 1-phosphatidyl-1D-myo-inositol (1-18:0, 2-16:1) -> H+ + ADP + 1-phosphatidyl-1D-myo-inositol 4-phosphate (1-18:0, 2-16:1)  (cell envelope)
   Genes: LSB6 [W0T7R3_KLUMD] or STT4 [W0TBX3_KLUMD]

94. PI 4-P 5-kinase (1-18:0, 2-16:1), cell envelope (r_2870), EC 2.7.1.68
   ATP + 1-phosphatidyl-1D-myo-inositol 4-phosphate (1-18:0, 2-16:1) -> H+ + ADP + 1-phosphatidyl-1D-myo-inositol 4,5-bisphosphate (1-18:0, 2-16:1)  (cell envelope)
   Genes: MSS4 [W0TCL8_KLUMD]

95. PI 4,5-P2 phosphatase (1-18:0, 2-16:1), cell envelope (r_3194), EC 3.1.3.-, 3.1.3.36
   1-phosphatidyl-1D-myo-inositol 4,5-bisphosphate (1-18:0, 2-16:1) + H2O -> 1-phosphatidyl-1D-myo-inositol 4-phosphate (1-18:0, 2-16:1) + phosphate  (cell envelope)
   Genes: INP51 [YIL002C] or INP52 [W0TEM2_KLUMD] or INP53 [YOR109W]

96. PI 4-P phosphatase (1-18:0, 2-16:1), cell envelope (r_3146), EC 3.1.3.-, 3.1.3.36
   1-phosphatidyl-1D-myo-inositol 4-phosphate (1-18:0, 2-16:1) + H2O -> 1-phosphatidyl-1D-myo-inositol (1-18:0, 2-16:1) + phosphate  (cell envelope)
   Genes: INP52 [W0TEM2_KLUMD] or INP53 [YOR109W]

97. PI 3,5-P2 phosphatase (1-18:1, 2-16:1), cell envelope (r_3179), EC 3.1.3.-, 3.1.3.36
   H2O + 1-phosphatidyl-1D-myo-inositol 3,5-bisphosphate (1-18:1, 2-16:1) -> phosphate + 1-phosphatidyl-1D-myo-inositol 3-phosphate (1-18:1, 2-16:1)  (cell envelope)
   Genes: INP52 [W0TEM2_KLUMD] or INP53 [YOR109W]

98. PI 3-P phosphatase (1-18:1, 2-16:1), cell envelope (r_3115), EC 3.1.3.-, 3.1.3.36
   H2O + 1-phosphatidyl-1D-myo-inositol 3-phosphate (1-18:1, 2-16:1) -> 1-phosphatidyl-1D-myo-inositol (1-18:1, 2-16:1) + phosphate  (cell envelope)
   Genes: INP52 [W0TEM2_KLUMD] or INP53 [YOR109W]

99. phosphatidylinositol 4-kinase (1-18:1, 2-16:1), cell envelope (r_2823), EC 2.7.1.67
   ATP + 1-phosphatidyl-1D-myo-inositol (1-18:1, 2-16:1) -> H+ + ADP + 1-phosphatidyl-1D-myo-inositol 4-phosphate (1-18:1, 2-16:1)  (cell envelope)
   Genes: LSB6 [W0T7R3_KLUMD] or STT4 [W0TBX3_KLUMD]

100. PI 4-P 5-kinase (1-18:1, 2-16:1), cell envelope (r_2871), EC 2.7.1.68
   ATP + 1-phosphatidyl-1D-myo-inositol 4-phosphate (1-18:1, 2-16:1) -> H+ + ADP + 1-phosphatidyl-1D-myo-inositol 4,5-bisphosphate (1-18:1, 2-16:1)  (cell envelope)
   Genes: MSS4 [W0TCL8_KLUMD]

101. PI 4,5-P2 phosphatase (1-18:1, 2-16:1), cell envelope (r_3195), EC 3.1.3.-, 3.1.3.36
   1-phosphatidyl-1D-myo-inositol 4,5-bisphosphate (1-18:1, 2-16:1) + H2O -> 1-phosphatidyl-1D-myo-inositol 4-phosphate (1-18:1, 2-16:1) + phosphate  (cell envelope)
   Genes: INP51 [YIL002C] or INP52 [W0TEM2_KLUMD] or INP53 [YOR109W]

102. PI 4-P phosphatase (1-18:1, 2-16:1), cell envelope (r_3147), EC 3.1.3.-, 3.1.3.36
   1-phosphatidyl-1D-myo-inositol 4-phosphate (1-18:1, 2-16:1) + H2O -> 1-phosphatidyl-1D-myo-inositol (1-18:1, 2-16:1) + phosphate  (cell envelope)
   Genes: INP52 [W0TEM2_KLUMD] or INP53 [YOR109W]

103. PI 3,5-P2 phosphatase (1-16:0, 2-18:1), cell envelope (r_3180), EC 3.1.3.-, 3.1.3.36
   H2O + 1-phosphatidyl-1D-myo-inositol 3,5-bisphosphate (1-16:0, 2-18:1) -> phosphate + 1-phosphatidyl-1D-myo-inositol 3-phosphate (1-16:0, 2-18:1)  (cell envelope)
   Genes: INP52 [W0TEM2_KLUMD] or INP53 [YOR109W]

104. PI 3-P phosphatase (1-16:0, 2-18:1), cell envelope (r_3116), EC 3.1.3.-, 3.1.3.36
   H2O + 1-phosphatidyl-1D-myo-inositol 3-phosphate (1-16:0, 2-18:1) -> 1-phosphatidyl-1D-myo-inositol (1-16:0, 2-18:1) + phosphate  (cell envelope)
   Genes: INP52 [W0TEM2_KLUMD] or INP53 [YOR109W]

105. phosphatidylinositol 4-kinase (1-16:0, 2-18:1), cell envelope (r_2824), EC 2.7.1.67
   ATP + 1-phosphatidyl-1D-myo-inositol (1-16:0, 2-18:1) -> H+ + ADP + 1-phosphatidyl-1D-myo-inositol 4-phosphate (1-16:0, 2-18:1)  (cell envelope)
   Genes: LSB6 [W0T7R3_KLUMD] or STT4 [W0TBX3_KLUMD]

106. PI 4-P 5-kinase (1-16:0, 2-18:1), cell envelope (r_2872), EC 2.7.1.68
   ATP + 1-phosphatidyl-1D-myo-inositol 4-phosphate (1-16:0, 2-18:1) -> H+ + ADP + 1-phosphatidyl-1D-myo-inositol 4,5-bisphosphate (1-16:0, 2-18:1)  (cell envelope)
   Genes: MSS4 [W0TCL8_KLUMD]

107. PI 4,5-P2 phosphatase (1-16:0, 2-18:1), cell envelope (r_3196), EC 3.1.3.-, 3.1.3.36
   1-phosphatidyl-1D-myo-inositol 4,5-bisphosphate (1-16:0, 2-18:1) + H2O -> 1-phosphatidyl-1D-myo-inositol 4-phosphate (1-16:0, 2-18:1) + phosphate  (cell envelope)
   Genes: INP51 [YIL002C] or INP52 [W0TEM2_KLUMD] or INP53 [YOR109W]

108. PI 4-P phosphatase (1-16:0, 2-18:1), cell envelope (r_3148), EC 3.1.3.-, 3.1.3.36
   1-phosphatidyl-1D-myo-inositol 4-phosphate (1-16:0, 2-18:1) + H2O -> 1-phosphatidyl-1D-myo-inositol (1-16:0, 2-18:1) + phosphate  (cell envelope)
   Genes: INP52 [W0TEM2_KLUMD] or INP53 [YOR109W]

109. PI 3,5-P2 phosphatase (1-16:1, 2-18:1), cell envelope (r_3181), EC 3.1.3.-, 3.1.3.36
   H2O + 1-phosphatidyl-1D-myo-inositol 3,5-bisphosphate (1-16:1, 2-18:1) -> phosphate + 1-phosphatidyl-1D-myo-inositol 3-phosphate (1-16:1, 2-18:1)  (cell envelope)
   Genes: INP52 [W0TEM2_KLUMD] or INP53 [YOR109W]

110. PI 3-P phosphatase (1-16:1, 2-18:1), cell envelope (r_3117), EC 3.1.3.-, 3.1.3.36
   H2O + 1-phosphatidyl-1D-myo-inositol 3-phosphate (1-16:1, 2-18:1) -> 1-phosphatidyl-1D-myo-inositol (1-16:1, 2-18:1) + phosphate  (cell envelope)
   Genes: INP52 [W0TEM2_KLUMD] or INP53 [YOR109W]

111. phosphatidylinositol 4-kinase (1-16:1, 2-18:1), cell envelope (r_2825), EC 2.7.1.67
   ATP + 1-phosphatidyl-1D-myo-inositol (1-16:1, 2-18:1) -> H+ + ADP + 1-phosphatidyl-1D-myo-inositol 4-phosphate (1-16:1, 2-18:1)  (cell envelope)
   Genes: LSB6 [W0T7R3_KLUMD] or STT4 [W0TBX3_KLUMD]

112. PI 4-P 5-kinase (1-16:1, 2-18:1), cell envelope (r_2873), EC 2.7.1.68
   ATP + 1-phosphatidyl-1D-myo-inositol 4-phosphate (1-16:1, 2-18:1) -> H+ + ADP + 1-phosphatidyl-1D-myo-inositol 4,5-bisphosphate (1-16:1, 2-18:1)  (cell envelope)
   Genes: MSS4 [W0TCL8_KLUMD]

113. PI 4,5-P2 phosphatase (1-16:1, 2-18:1), cell envelope (r_3197), EC 3.1.3.-, 3.1.3.36
   1-phosphatidyl-1D-myo-inositol 4,5-bisphosphate (1-16:1, 2-18:1) + H2O -> 1-phosphatidyl-1D-myo-inositol 4-phosphate (1-16:1, 2-18:1) + phosphate  (cell envelope)
   Genes: INP51 [YIL002C] or INP52 [W0TEM2_KLUMD] or INP53 [YOR109W]

114. PI 4-P phosphatase (1-16:1, 2-18:1), cell envelope (r_3149), EC 3.1.3.-, 3.1.3.36
   1-phosphatidyl-1D-myo-inositol 4-phosphate (1-16:1, 2-18:1) + H2O -> 1-phosphatidyl-1D-myo-inositol (1-16:1, 2-18:1) + phosphate  (cell envelope)
   Genes: INP52 [W0TEM2_KLUMD] or INP53 [YOR109W]

115. PI 3,5-P2 phosphatase (1-18:0, 2-18:1), cell envelope (r_3182), EC 3.1.3.-, 3.1.3.36
   H2O + 1-phosphatidyl-1D-myo-inositol 3,5-bisphosphate (1-18:0, 2-18:1) -> phosphate + 1-phosphatidyl-1D-myo-inositol 3-phosphate (1-18:0, 2-18:1)  (cell envelope)
   Genes: INP52 [W0TEM2_KLUMD] or INP53 [YOR109W]

116. PI 3-P phosphatase (1-18:0, 2-18:1), cell envelope (r_3118), EC 3.1.3.-, 3.1.3.36
   H2O + 1-phosphatidyl-1D-myo-inositol 3-phosphate (1-18:0, 2-18:1) -> 1-phosphatidyl-1D-myo-inositol (1-18:0, 2-18:1) + phosphate  (cell envelope)
   Genes: INP52 [W0TEM2_KLUMD] or INP53 [YOR109W]

117. phosphatidylinositol 4-kinase (1-18:0, 2-18:1), cell envelope (r_2826), EC 2.7.1.67
   ATP + 1-phosphatidyl-1D-myo-inositol (1-18:0, 2-18:1) -> H+ + ADP + 1-phosphatidyl-1D-myo-inositol 4-phosphate (1-18:0, 2-18:1)  (cell envelope)
   Genes: LSB6 [W0T7R3_KLUMD] or STT4 [W0TBX3_KLUMD]

118. PI 4-P 5-kinase (1-18:0, 2-18:1), cell envelope (r_2874), EC 2.7.1.68
   ATP + 1-phosphatidyl-1D-myo-inositol 4-phosphate (1-18:0, 2-18:1) -> H+ + ADP + 1-phosphatidyl-1D-myo-inositol 4,5-bisphosphate (1-18:0, 2-18:1)  (cell envelope)
   Genes: MSS4 [W0TCL8_KLUMD]

119. PI 4,5-P2 phosphatase (1-18:0, 2-18:1), cell envelope (r_3198), EC 3.1.3.-, 3.1.3.36
   1-phosphatidyl-1D-myo-inositol 4,5-bisphosphate (1-18:0, 2-18:1) + H2O -> 1-phosphatidyl-1D-myo-inositol 4-phosphate (1-18:0, 2-18:1) + phosphate  (cell envelope)
   Genes: INP51 [YIL002C] or INP52 [W0TEM2_KLUMD] or INP53 [YOR109W]

120. PI 4-P phosphatase (1-18:0, 2-18:1), cell envelope (r_3150), EC 3.1.3.-, 3.1.3.36
   1-phosphatidyl-1D-myo-inositol 4-phosphate (1-18:0, 2-18:1) + H2O -> 1-phosphatidyl-1D-myo-inositol (1-18:0, 2-18:1) + phosphate  (cell envelope)
   Genes: INP52 [W0TEM2_KLUMD] or INP53 [YOR109W]

121. PI 3,5-P2 phosphatase (1-18:1, 2-18:1), cell envelope (r_3183), EC 3.1.3.-, 3.1.3.36
   H2O + 1-phosphatidyl-1D-myo-inositol 3,5-bisphosphate (1-18:1, 2-18:1) -> phosphate + 1-phosphatidyl-1D-myo-inositol 3-phosphate (1-18:1, 2-18:1)  (cell envelope)
   Genes: INP52 [W0TEM2_KLUMD] or INP53 [YOR109W]